Organism: Fragaria vesca
Source: MapMan bin assignment (PLAZA 5.0)

Subunit alpha (4):
FvH4_6g19571, FvH4_4g17460, FvH4_5g12750, FvH4_7g21490

Subunit beta (2):
FvH4_3g33500, FvH4_5g01870

MapMan bin: RNA biosynthesis > RNA polymerase II-dependent transcription > transcription initiation > TFIIe basal transcription factor heterodimer
Identifier: 15.3.3.3
Parent bin: RNA biosynthesis > RNA polymerase II-dependent transcription > transcription initiation
Child terms with annotated genes: RNA biosynthesis > RNA polymerase II-dependent transcription > transcription initiation > TFIIe basal transcription factor heterodimer > subunit alpha (4); RNA biosynthesis > RNA polymerase II-dependent transcription > transcription initiation > TFIIe basal transcription factor heterodimer > subunit beta (2)
